UMP biosynthesis via salvage pathway in Corynebacterium lactis RW2-5

Class: Pyrimidine metabolism. Proteins placed by automatic annotation (unreviewed entries).

Sub-pathway: UMP from uracil
Step 1 of 1: uracil phosphoribosyltransferase (EC 2.4.2.9). Genes: upp (CLAC_02515, A0A0K2GYC8)
  UMP + diphosphate = 5-phospho-alpha-D-ribose 1-diphosphate + uracil [RHEA:13017]
